Pathway: Starch and sucrose metabolism - Nymphalis io (European peacock)
KEGG pathway niq00500
Organism: Nymphalis io (European peacock) (Eukaryotes > Animals > Insects > Lepidoptera)
Derived from the reference map by orthology, which does not show that the pathway is active here.
Only part of this genome's gene assignments is listed here.
Class: Metabolism > Carbohydrate metabolism

Glycogen degradation, glycogen => glucose-6P (module M00855, complete in this genome):
Step 1: Starch => D-Glucose 1-phosphate. Starch + Orthophosphate <=> Amylose + D-Glucose 1-phosphate (R02111, EC 2.4.1.1). Catalysed by glycogen phosphorylase: Glyp (126771107); glycogen debranching enzyme: 126768467.
Step 2: D-Glucose 1-phosphate <=> D-Glucose 6-phosphate (R08639, EC 5.4.2.2). Catalysed by phosphoglucomutase: Pgm1 (126771603).

Glycogen biosynthesis, glucose-1P => glycogen/starch (module M00854, partly present):
Step 1: D-Glucose 1-phosphate => UDP-glucose. UTP + D-Glucose 1-phosphate <=> Diphosphate + UDP-glucose (R00289, EC 2.7.7.9). Catalysed by UTP--glucose-1-phosphate uridylyltransferase: UGP (126776271).
Step 2: UDP-glucose => Amylose. UDP-glucose + Amylose <=> UDP + Amylose (R00292, EC 2.4.1.11). Catalysed by glycogen synthase: GlyS (126778821).
Step 3: From the substrate of step 1: D-Glucose 1-phosphate => ADP-glucose. Reaction R00948.
Step 4: ADP-glucose => Amylose. Reaction R02421.
Step 5: Amylose <=> Starch (R02110, EC 2.4.1.18). Catalysed by 1,4-alpha-glucan branching enzyme: AGBE (126771838).

Further reactions:
D-Glucose => D-Glucose 6-phosphate. ATP + D-Glucose <=> ADP + D-Glucose 6-phosphate (R00299, EC 2.7.1.1). Catalysed by hexokinase: Hex-A (126772132).
D-Glucose 6-phosphate => D-Glucose. D-Glucose 6-phosphate + H2O <=> D-Glucose + Orthophosphate (R00303, EC 3.1.3.9). Catalysed by glucose-6-phosphatase: G6P (126779198).
alpha,alpha-Trehalose => D-Glucose. alpha,alpha-Trehalose + H2O <=> 2 D-Glucose (R00010, EC 3.2.1.28). Catalysed by alpha,alpha-trehalase: 126770937, 126770940, Treh-2 (126777862).
D-Glucose 6-phosphate <=> D-Fructose 6-phosphate (R00771, EC 5.3.1.9). Catalysed by glucose-6-phosphate isomerase: Pgi (126777052).
UDP-glucose + D-Glucose 6-phosphate => alpha,alpha'-Trehalose 6-phosphate. UDP-glucose + alpha-D-Glucose 6-phosphate <=> UDP + alpha,alpha'-Trehalose 6-phosphate (R02737, EC 2.4.1.15). Catalysed by trehalose 6-phosphate synthase/phosphatase: Tps1 (126771109).
alpha,alpha'-Trehalose 6-phosphate => alpha,alpha-Trehalose. alpha,alpha'-Trehalose 6-phosphate + H2O <=> alpha,alpha-Trehalose + Orthophosphate (R02778, EC 3.1.3.12). Catalysed by trehalose 6-phosphate synthase/phosphatase: Tps1.
Starch <=> Dextrin + Maltose (R02112, EC 3.2.1.1). Catalysed by alpha-amylase: 126773809, 126775095.
Maltose => D-Glucose. Maltose + H2O <=> 2 D-Glucose (R00028, EC 3.2.1.20). Catalysed by alpha-glucosidase: 126768647, 126780938, 126780939, 126781215, 126781217, 126781232.
Maltodextrin => Maltose. Maltodextrin + H2O <=> Maltose (R11262, EC 3.2.1.1). Catalysed by alpha-amylase: 126773809, 126775095.
Sucrose => D-Glucose + D-Fructose. Sucrose + H2O <=> D-Fructose + D-Glucose (R00801, EC 3.2.1.20). Catalysed by alpha-glucosidase: 126768647, 126780938, 126780939, 126781215, 126781217, 126781232.
D-Fructose => D-Fructose 6-phosphate. ATP + D-Fructose <=> ADP + D-Fructose 6-phosphate (R00760, EC 2.7.1.1). Catalysed by hexokinase: Hex-A.

Other genes on the map:
Pgm2a (126771456): phosphopentomutase [K15779; EC 5.4.2.2, 5.4.2.7]

Modules complete in this genome:
Glycogen degradation, glycogen => glucose-6P (M00855)
